A KEGG organism pathway
Organism: Methanococcoides orientis (Prokaryotes > Archaea > Methanobacteriota > Methanococcoides)
The steps and any description are KEGG's general ones. This genome's genes are matched to them by orthology.

[Reaction sequence 1]
1. L-Aspartate => Iminoaspartate. L-Aspartate + NAD+ <=> Iminoaspartate + NADH + H+ (R07410, EC 1.4.1.21). Catalysed by aspartate dehydrogenase: J7W08_09795. Alternatively: L-Aspartate + NADP+ <=> Iminoaspartate + NADPH + H+ (R07407, EC 1.4.1.21). Catalysed by aspartate dehydrogenase: J7W08_09795.
2. Iminoaspartate => Quinolinate. Quinolinate + 2 H2O + Orthophosphate <=> Iminoaspartate + Glycerone phosphate (R04292, EC 2.5.1.72). Catalysed by quinolinate synthase: nadA (J7W08_03885), nadA (J7W08_09790).
3. Quinolinate => Nicotinate D-ribonucleotide. Nicotinate D-ribonucleotide + Diphosphate + CO2 <=> Quinolinate + 5-Phospho-alpha-D-ribose 1-diphosphate (R03348, EC 2.4.2.19). Catalysed by nicotinate-nucleotide pyrophosphorylase (carboxylating): J7W08_02590, nadC (J7W08_09800).
4. Nicotinate D-ribonucleotide <=> Deamino-NAD+. ATP + Nicotinate D-ribonucleotide <=> Diphosphate + Deamino-NAD+ (R03005, EC 2.7.7.1). Catalysed by nicotinamide-nucleotide adenylyltransferase: J7W08_00600.
5. Deamino-NAD+ => NAD+. ATP + Deamino-NAD+ + Ammonia <=> AMP + Diphosphate + NAD+ (R00189, EC 6.3.1.5). Catalysed by NAD+ synthase: nadE (J7W08_05600), J7W08_10380.

[Further reactions]
Succinate semialdehyde => Succinate. Succinate semialdehyde + NAD+ + H2O <=> Succinate + NADH + H+ (R00713, EC 1.2.1.16). Catalysed by succinate-semialdehyde dehydrogenase / glutarate-semialdehyde dehydrogenase: J7W08_10880.
Succinate semialdehyde => Succinate. Succinate semialdehyde + NADP+ + H2O <=> Succinate + NADPH + H+ (R00714, EC 1.2.1.16, 1.2.1.79). Catalysed by succinate-semialdehyde dehydrogenase / glutarate-semialdehyde dehydrogenase: J7W08_10880.
Nicotinate D-ribonucleotide <=> Nicotinate. Nicotinate D-ribonucleotide + Diphosphate + ADP + Orthophosphate <=> Nicotinate + 5-Phospho-alpha-D-ribose 1-diphosphate + ATP + H2O + H+ (R01724, EC 6.3.4.21). Catalysed by nicotinate phosphoribosyltransferase: pncB (J7W08_05070).
Nicotinate D-ribonucleotide => Nicotinate D-ribonucleoside. Nicotinate D-ribonucleotide + H2O <=> Nicotinate D-ribonucleoside + Orthophosphate (R03346, EC 3.1.3.5). Catalysed by 5'/3'-nucleotidase: surE (J7W08_11950).
Deamino-NAD+ => Nicotinate D-ribonucleotide. Deamino-NAD+ + H2O <=> AMP + Nicotinate D-ribonucleotide (R03004, EC 3.6.1.22). Catalysed by NAD+ diphosphatase: nudC (J7W08_11450).
NAD+ => Nicotinamide D-ribonucleotide. NAD+ + H2O <=> AMP + Nicotinamide D-ribonucleotide (R00103, EC 3.6.1.22). Catalysed by NAD+ diphosphatase: nudC.
Nicotinamide D-ribonucleotide <=> NAD+. ATP + Nicotinamide D-ribonucleotide <=> Diphosphate + NAD+ (R00137, EC 2.7.7.1). Catalysed by nicotinamide-nucleotide adenylyltransferase: J7W08_00600.
NAD+ => NADP+. ATP + NAD+ <=> ADP + NADP+ (R00104, EC 2.7.1.23). Catalysed by NAD+ kinase: J7W08_02755.
NAD+ => Nicotinamide. NAD+ + Histone N6-acetyl-L-lysine + H2O <=> Nicotinamide + Histone-L-lysine + O-Acetyl-ADP-ribose + H+ (R10633, EC 2.3.1.286). Catalysed by NAD-dependent protein deacetylase/lipoamidase: J7W08_05195.
NAD+ => Nicotinamide. NAD+ + Protein N6-acetyl-L-lysine + H2O <=> Nicotinamide + Protein lysine + O-Acetyl-ADP-ribose + H+ (R10634, EC 2.3.1.286). Catalysed by NAD-dependent protein deacetylase/lipoamidase: J7W08_05195.
Nicotinamide D-ribonucleotide => Nicotinamide-beta-riboside. Nicotinamide D-ribonucleotide + H2O <=> Nicotinamide-beta-riboside + Orthophosphate (R02323, EC 3.1.3.5). Catalysed by 5'/3'-nucleotidase: surE.

[Compounds on the reference map, across all species]
NAD+; NADP+; Pyruvate; Succinate; L-Aspartate; Glycerone phosphate; Fumarate; Nicotinamide; Propanoate; Succinate semialdehyde; Nicotinate; 4-Aminobutanoate; Nicotinamide D-ribonucleotide; Nicotine; Deamino-NAD+; 2,3-Dimethylmaleate; 6-Hydroxynicotinate; (S)-6-Hydroxynicotine; 2,5-Dihydroxypyridine; Nicotinate D-ribonucleotide; 6-Hydroxypseudooxynicotine; Maleic acid; Maleamate; Methylitaconate; 1-Methylnicotinamide; 2-Methyleneglutarate; (R)-6-Hydroxynicotine; 2,6-Dihydroxypyridine; Nicotinamide-beta-riboside; 2,3,6-Trihydroxypyridine; (2R,3S)-2,3-Dimethylmalate; Quinolinate; 6-Oxo-1,4,5,6-tetrahydronicotinate; Nicotinurate; Iminoaspartate; Nicotinate D-ribonucleoside; N1-Methyl-2-pyridone-5-carboxamide; N1-Methyl-4-pyridone-5-carboxamide; 1-Methylpyrrolinium; 2,6-Dihydroxynicotinate; 2,6-Dihydroxypseudooxynicotine; 4-Methylaminobutyrate; 2,6-Dihydroxy-N-methylmyosmine; Blue pigment; 2-Formylglutarate; (R)-Nicotine; (S)-2-(Hydroxymethyl)glutarate; N-Formylmaleamic acid; 4-Oxo-1-(3-pyridyl)-1-butanone; 3-Succinoylpyridine; 6-Hydroxy-3-succinoylpyridine; Pseudooxynicotine; 3,3'-Bipyridine-2,2',5,5',6,6'-hexol; 5-(N-Methyl-4,5-dihydro-1H-pyrrol-2-yl)pyridin-2-ol; N-Methylmyosmine

Name of this pathway: Nicotinate and nicotinamide metabolism - Methanococcoides orientis
KEGG pathway melo00760
Class: Metabolism > Metabolism of cofactors and vitamins

[Related pathways]
Citrate cycle (TCA cycle); Alanine, aspartate and glutamate metabolism; Tryptophan metabolism; Pyruvate metabolism; C5-Branched dibasic acid metabolism
